Organism: Chenopodium quinoa
Source: MapMan bin assignment (PLAZA 5.0)

Genes assigned to this bin (3):
- AUR62004855
- AUR62040938
- LOC110689436 (phosphoenolpyruvate carboxylase kinase 1-like)

MapMan bin: Protein modification > phosphorylation > CAMK protein kinase superfamily > PEP carboxylase kinase (PPCK)
Identifier: 18.4.5.7
Parent bin: Protein modification > phosphorylation > CAMK protein kinase superfamily
